Organism: Proteus myxofaciens ATCC 19692. Proteins placed by automatic annotation (unreviewed entries).

Sub-pathway: pyridoxal 5'-phosphate from pyridoxal
Step 1 of 1: pyridoxal kinase (EC 2.7.1.35). Genes: pdxY (M983_3138, A0A198F9I3)
  pyridoxal + ATP = pyridoxal 5'-phosphate + ADP + H(+) [RHEA:10224]

Sub-pathway: pyridoxal 5'-phosphate from pyridoxine 5'-phosphate
Step 1 of 1: pyridoxal 5'-phosphate synthase (EC 1.4.3.5). Genes: pdxH (M983_3136, A0A198F9R4)
  pyridoxine 5'-phosphate + O2 = pyridoxal 5'-phosphate + H2O2 [RHEA:15149]
  pyridoxamine 5'-phosphate + O2 + H2O = pyridoxal 5'-phosphate + H2O2 + NH4(+) [RHEA:15817]

Pathway: pyridoxal 5'-phosphate salvage (cofactor metabolism) in Proteus myxofaciens ATCC 19692.
